Glycine, serine and threonine metabolism in Halobacillus massiliensis Marseille P3554
Subsystem of EMBL GEMs Halobacillus massiliensis Marseille P3554, a genome-scale metabolic model of Halobacillus massiliensis Marseille P3554. It holds 4 reactions and 4 genes.
The model file names no subsystems; reactions are grouped by the subsystem or pathway that their identifiers have in BiGG, VMH, KEGG or MetaCyc, so a group may be only a fragment of its pathway.

reaction | equation | compartment | EC | gene rule | PMID
Betaine-aldehyde dehydrogenase | Betaine aldehyde + H2O + NAD+ => Glycine betaine + 2 H+ + NADH | cytosol | 1.2.1.8 | WP_082232259.1 or WP_082236067.1 | -
Betaine-homocysteine S-methyltransferase | Glycine betaine + L-Homocysteine => L-Methionine + N,N-Dimethylglycine | cytosol | 2.1.1.5 | - | -
DMGDH | FAD + H2O + N,N-Dimethylglycine <=> FADH2 + Formaldehyde + Sarcosine | cytosol | - | - | -
Glycine-cleavage complex | Glycine + H+ + Lipoylprotein => CO2 + S Aminomethyldihydrolipoylprotein | cytosol | 1.4.4.2 | WP_082233858.1 and WP_082233859.1 | -

Genes: WP_082232259.1, WP_082236067.1, WP_082233858.1, WP_082233859.1